# Phosphonate and phosphinate metabolism - Bacillus rossius redtenbacheri
KEGG pathway bror00440
Organism: Bacillus rossius redtenbacheri (Eukaryotes > Animals > Insects > other Insecta)
The steps and any description are KEGG's general ones. This genome's genes are matched to them by orthology.
Class: Metabolism > Metabolism of other amino acids

Natural products containing carbon-phosphorous bonds, so-called C-P compounds, are derivatives of phosphonate and phosphinate with substitution of alkyl group for hydrogen of phosphorus-hydrogen bonds. C-P compounds have been found in many organisms, but only protists and bacteria, mostly Actinobacteria, have biosynthetic capacity. A common reaction in the biosynthetic pathway is C-P bond forming reaction from phosphoenolpyruvate (PEP) to phosphonopyruvate (PnPy) catalyzed by PEP phosphomutase. 2-Aminoethylphosphonate (AEP) is the most abundant C-P compound in the natural world. AEP derivatives include phosphonoprotein, phosphonoglycan, and phosphonolipid. Other known C-P compounds are bioactive substances used in medicine (antibiotics) and agriculture (herbicide) such as fosfomycin, FR-33289, rhizocticin, and bialaphos.

## Reactions
- Phosphoenolpyruvate <=> 3-Phosphonopyruvate (R00661, EC 5.4.2.9). Catalysed by phosphoenolpyruvate phosphomutase: 134530248.
- 3-Phosphonopyruvate => Phosphonoacetaldehyde. 3-Phosphonopyruvate <=> Phosphonoacetaldehyde + CO2 (R04053, EC 4.1.1.82). Catalysed by phosphonopyruvate decarboxylase: 134540720.
- CMP-2-aminoethylphosphonate => Diacylglyceryl-2-aminoethylphosphonate. CMP-2-aminoethylphosphonate + 1,2-Diacyl-sn-glycerol <=> CMP + Diacylglyceryl-2-aminoethylphosphonate (R04920, EC 2.7.8.1). Catalysed by ethanolaminephosphotransferase: 134528380; choline/ethanolamine phosphotransferase: bbc (134531681).
- N-Trimethyl-2-aminoethylphosphonate => CMP-N-trimethyl-2-aminoethylphosphonate. CTP + N-Trimethyl-2-aminoethylphosphonate <=> Diphosphate + CMP-N-trimethyl-2-aminoethylphosphonate (R02590, EC 2.7.7.15). Catalysed by choline-phosphate cytidylyltransferase: Pcyt2 (134531997).
- CMP-N-trimethyl-2-aminoethylphosphonate => Diacylglyceryl-N-trimethyl-2-aminoethylphosphonate. CMP-N-trimethyl-2-aminoethylphosphonate + 1,2-Diacyl-sn-glycerol <=> CMP + Diacylglyceryl-N-trimethyl-2-aminoethylphosphonate (R04922, EC 2.7.8.2). Catalysed by choline/ethanolamine phosphotransferase: bbc.
